Organism: Allium sativum
Source: MapMan bin assignment (PLAZA 5.0)

Genes assigned to this bin (1):
- Asa2G06285

MapMan bin: RNA biosynthesis > RNA polymerase III-dependent transcription > TFIIIe transcription factor complex > component RPC31
Identifier: 15.4.5.3
Parent bin: RNA biosynthesis > RNA polymerase III-dependent transcription > TFIIIe transcription factor complex
